Chorismate biosynthesis in Aminicella lysinilytica

Class: Metabolic intermediate biosynthesis. Proteins placed by automatic annotation (unreviewed entries).

Sub-pathway: chorismate from D-erythrose 4-phosphate and phosphoenolpyruvate
Step 2 of 7: 3-dehydroquinate synthase (EC 4.2.3.4). Genes: aroB (EV211_10558, A0A4R6Q8U2)
  7-phospho-2-dehydro-3-deoxy-D-arabino-heptonate = 3-dehydroquinate + phosphate [RHEA:21968]
Step 3 of 7: 3-dehydroquinate dehydratase (EC 4.2.1.10). Genes: aroQ (EV211_10711, A0A4R6Q9K7)
  3-dehydroquinate = 3-dehydroshikimate + H2O [RHEA:21096]
Step 5 of 7: shikimate kinase (EC 2.7.1.71). Genes: aroK (EV211_10712, A0A4R6Q7B5), aroK (EV211_10163, A0A4R6QG92)
  shikimate + ATP = 3-phosphoshikimate + ADP + H(+) [RHEA:13121]
Step 6 of 7: 3-phosphoshikimate 1-carboxyvinyltransferase (EC 2.5.1.19). Genes: aroA (EV211_10716, A0A4R6Q7C9)
  3-phosphoshikimate + phosphoenolpyruvate = 5-O-(1-carboxyvinyl)-3-phosphoshikimate + phosphate [RHEA:21256]
Step 7 of 7: chorismate synthase (EC 4.2.3.5). Genes: aroC (EV211_10715, A0A4R6Q8N5)
  5-O-(1-carboxyvinyl)-3-phosphoshikimate = chorismate + phosphate [RHEA:21020]
